Acetyl-CoA biosynthesis in Helicobacter cholecystus

Class: Metabolic intermediate biosynthesis. Proteins placed by automatic annotation (unreviewed entries).

Sub-pathway: acetyl-CoA from acetate
Step 1 of 2: acetate kinase (EC 2.7.2.1). Genes: ackA (CQA62_06115, A0A3D8IT56)
  acetate + ATP = acetyl phosphate + ADP [RHEA:11352]
